Tetrahydrofolylpolyglutamate biosynthesis in Smittium simulii

Class: Cofactor biosynthesis. Proteins placed by automatic annotation (unreviewed entries).

Member: tetrahydrofolate synthase (EC 6.3.2.17). Genes: BB561_006841 (A0A2T9Y0X1), BB561_006733 (A0A2T9Y1Y7)
  (6S)-5,6,7,8-tetrahydrofolyl-(gamma-L-Glu)(n) + L-glutamate + ATP = (6S)-5,6,7,8-tetrahydrofolyl-(gamma-L-Glu)(n+1) + ADP + phosphate + H(+) [RHEA:10580]
Other members. Genes: BB561_001096 (A0A2T9YW55)
